MapMan bin: RNA biosynthesis > transcriptional regulation > Homeobox  transcription factor superfamily
Species: Brassica napus
Database: MapMan bin assignment (PLAZA 5.0)
Identifier: 15.5.3
Parent bin: RNA biosynthesis > transcriptional regulation
Child terms with annotated genes: RNA biosynthesis > transcriptional regulation > Homeobox  transcription factor superfamily > transcription factor (HD-ZIP I/II) (118); RNA biosynthesis > transcriptional regulation > Homeobox  transcription factor superfamily > transcription factor (PINTOX) (2); RNA biosynthesis > transcriptional regulation > Homeobox  transcription factor superfamily > transcription factor (NDX) (4); RNA biosynthesis > transcriptional regulation > Homeobox  transcription factor superfamily > transcription factor (zf-HD) (63); RNA biosynthesis > transcriptional regulation > Homeobox  transcription factor superfamily > transcription factor (HD-ZIP III) (20); RNA biosynthesis > transcriptional regulation > Homeobox  transcription factor superfamily > transcription factor (HD-ZIP IV) (68); RNA biosynthesis > transcriptional regulation > Homeobox  transcription factor superfamily > transcription factor (KNOX) (27); RNA biosynthesis > transcriptional regulation > Homeobox  transcription factor superfamily > transcription factor (BEL) (47); RNA biosynthesis > transcriptional regulation > Homeobox  transcription factor superfamily > transcription factor (WOX) (60); RNA biosynthesis > transcriptional regulation > Homeobox  transcription factor superfamily > transcription factor (HOX) (2); RNA biosynthesis > transcriptional regulation > Homeobox  transcription factor superfamily > transcription factor (PHD) (8); RNA biosynthesis > transcriptional regulation > Homeobox  transcription factor superfamily > transcription factor (LD) (2)

RNA biosynthesis > transcriptional regulation > Homeobox  transcription factor superfamily > transcription factor (HD-ZIP I/II) (118):
A01p01000 A01p01250 A01p02170 A01p19880 A01p20430 A02p02910 A02p10640 A02p12370 A02p16150 A02p17070 A02p31960 A02p43860 A02p44440 A03p01380 A03p02840 A03p07000 A03p50450 A03p64560 A03p65610 A04p00850 A04p16930 A04p16940 A04p17370 A04p33540 A04p34560
A05p01120 A05p05020 A05p09260 A05p44540 A05p44750 A06p20360 A06p32180 A06p44450 A06p45120 A07p02140 A07p17240 A07p20220 A07p31370 A07p36200 A07p37350 A08p03570 A08p22390 A08p22810 A08p23160 A08p27670 A09p09820 A09p11970 A09p23000 A09p23370 A09p40460
A09p52660 A09p53930 A09p57570 A10p23700 A10p29680 A10p32290 A10p32300 BNapus_Darmor_BZH_scaffold_119p00020 BNapus_Darmor_BZH_scaffold_119p00230 BNapus_Darmor_BZH_scaffold_133p00010 BNapus_Darmor_BZH_scaffold_133p00230 BNapus_Darmor_BZH_scaffold_97p00200 BNapus_Darmor_BZH_scaffold_97p00410 C01p01120 C01p01410 C01p02360 C01p24940 C01p25670 C01p47940 C02p01510 C02p07550 C02p17740 C02p26890 C02p28410 C02p49480
C02p64000 C02p64840 C03p01720 C03p07980 C03p60760 C03p78610 C03p79110 C03p79910 C04p01260 C04p05860 C04p11530 C04p30990 C04p51560 C04p52140 C04p71300 C04p72320 C05p23710 C06p18990 C06p35850 C06p36580 C06p43580 C06p45030 C07p04270 C07p25100 C07p31030
C07p31860 C07p48780 C07p61930 C07p62640 C08p22640 C08p35380 C08p36760 C08p40710 C09p11630 C09p14110 C09p29700 C09p30120 C09p61980 C09p70050 C09p73130 C09p73150 C09p75130 C09p75330

RNA biosynthesis > transcriptional regulation > Homeobox  transcription factor superfamily > transcription factor (PINTOX) (2):
A10p26450, C09p65600

RNA biosynthesis > transcriptional regulation > Homeobox  transcription factor superfamily > transcription factor (NDX) (4):
A02p25090, A09p02400, C02p39820, C09p02500

RNA biosynthesis > transcriptional regulation > Homeobox  transcription factor superfamily > transcription factor (zf-HD) (63):
- A01p16000
- A02p16000
- A02p19810
- A02p32950
- A02p43930
- A03p11120
- A03p48000
- A04p12490
- A06p10460
- A06p15040
- A06p32240
- A06p40250
- A06p40260
- A07p02390
- A07p28930
- A07p29290
- A07p35980
- A07p40400
- A07p40820
- A08p21400
- A08p30160
- A09p03860
- A09p03870
- A09p09020
- A09p11840
- A09p19960
- A09p44000
- A09p59670
- A09p61910
- A09p62140
- A10p23640
- C01p14980
- C01p19980
- C02p26580
- C02p32410
- C02p50720
- C02p64100
- C03p12820
- C03p16110
- C03p60680
- C04p46230
- C05p12240
- C05p17230
- C06p32700
- C06p33190
- C06p43390
- C06p48740
- C06p49210
- C07p04510
- C07p37820
- C07p37840
- C07p46010
- C08p18980
- C08p26100
- C08p43000
- C08p45520
- C08p45730
- C09p04100
- C09p04110
- C09p10510
- C09p13940
- C09p25310
- C09p61930

RNA biosynthesis > transcriptional regulation > Homeobox  transcription factor superfamily > transcription factor (HD-ZIP III) (20):
- A01p05400
- A04p26530
- A05p10930
- A06p02020
- A06p21550
- A08p02300
- A08p17850
- A09p35970
- A10p17930
- BNapus_Darmor_BZH_scaffold_38p00100
- C01p06000
- C02p11530
- C03p69830
- C03p86920
- C03p90460
- C04p14030
- C04p63950
- C05p29490
- C06p07390
- C09p53420

RNA biosynthesis > transcriptional regulation > Homeobox  transcription factor superfamily > transcription factor (HD-ZIP IV) (68):
A01p13080 A01p16800 A01p25590 A02p04120 A02p05840 A02p25230 A03p30220 A03p32060 A03p52920 A04p24810 A05p05740 A05p13160 A05p43940 A06p13960 A06p26350 A06p45490 A07p22490 A07p25330 A07p26360 A07p29830 A07p39330 A08p13310 A08p15440 A08p30660 A09p00340
A09p22640 A09p26030 A09p53050 A09p67510 A10p03760 A10p09860 A10p22090 BNapus_Darmor_BZH_scaffold_162p00110 BNapus_Darmor_BZH_scaffold_38p02080 BNapus_Darmor_BZH_scaffold_78p00100 C01p15780 C01p21080 C01p49920 C02p08970 C03p36470 C03p39060 C03p83710 C03p87600 C04p06670 C04p17270 C04p45050 C04p61750 C05p03460 C05p16280 C05p36470
C05p39760 C05p49190 C05p63560 C06p22720 C06p27140 C06p28750 C06p34050 C06p47560 C07p30300 C07p51370 C08p18250 C08p51840 C08p51890 C09p00560 C09p29100 C09p33030 C09p41590 C09p59880

RNA biosynthesis > transcriptional regulation > Homeobox  transcription factor superfamily > transcription factor (KNOX) (27):
C02p04830, A09p13330, C07p42620, A02p00810, A02p39870, C01p06890, C02p27790, C05p22630, C03p33750, A08p28190, A06p35980, A09p16330, C03p05550, C09p19820, A03p27950, A01p06250, C09p15830, C04p29240, A03p61220, C07p59070, A02p16590, C08p21880, A09p15770, A09p41270, C02p59760,
C09p19040, A03p04840

RNA biosynthesis > transcriptional regulation > Homeobox  transcription factor superfamily > transcription factor (BEL) (47):
- A01p02050
- A01p05200
- A01p05240
- A01p05260
- A02p19930
- A03p00470
- A03p19880
- A03p45790
- A03p61730
- A04p14540
- A04p18110
- A04p20730
- A04p27450
- A05p09890
- A06p15820
- A07p28830
- A07p40980
- A07p40990
- A08p22450
- A08p29710
- A09p56780
- A10p33530
- C01p02230
- C01p05690
- C02p00350
- C02p32570
- C03p00750
- C03p23220
- C03p57020
- C03p79800
- C04p12230
- C04p48450
- C04p53100
- C04p56570
- C04p64990
- C05p18140
- C06p19870
- C06p32610
- C06p49420
- C06p49430
- C07p07240
- C07p59450
- C07p60670
- C08p19580
- C08p19690
- C08p39750
- C09p74440

RNA biosynthesis > transcriptional regulation > Homeobox  transcription factor superfamily > transcription factor (WOX) (60):
- A10p16550
- A08p05990
- C04p57800
- A05p11670
- C08p45270
- A03p18960
- C07p05130
- C07p22850
- A05p38050
- C09p51720
- A01p41450
- A03p26280
- A02p07180
- A05p43670
- C03p31410
- A03p63660
- A05p31820
- C01p03410
- C03p80720
- A06p16710
- C05p56820
- A01p03060
- C09p71060
- A04p21680
- C03p22100
- C04p15130
- A03p40490
- A08p21840
- A10p21640
- A09p23420
- A07p15510
- C09p13670
- C02p10370
- C02p09360
- C04p68060
- C09p59310
- C08p06730
- C02p25820
- C03p49330
- A02p29560
- C02p12560
- A05p21560
- A06p33490
- C03p58850
- C05p36310
- A05p29400
- A05p29630
- C09p51730
- C02p46900
- A07p03000
- A09p61690
- C02p02500
- C05p48300
- A10p30600
- C05p63250
- BNapus_Darmor_BZH_scaffold_78p00260
- C05p19310
- C07p61230
- C09p30160
- A09p11630

RNA biosynthesis > transcriptional regulation > Homeobox  transcription factor superfamily > transcription factor (HOX) (2):
- A09p02560
- C09p02620

RNA biosynthesis > transcriptional regulation > Homeobox  transcription factor superfamily > transcription factor (PHD) (8):
- A01p08160
- A01p35200
- A05p30110
- A08p19490
- C01p09130
- C01p44620
- C03p88990
- C05p45530

RNA biosynthesis > transcriptional regulation > Homeobox  transcription factor superfamily > transcription factor (LD) (2):
C02p39290, A02p24870
